Akt3
Organism: Rattus norvegicus (translated from human by orthology)
Evidence: text mining, prediction, high-throughput screens or automatic expansion of pathway diagrams; not curated as such by hand
Identifier: A0A0G2JXD7

Text-mined or predicted regulation:
1. Csnk1d (Casein kinase I isoform delta) acts on Akt3 [NetworKIN; PMID 17570479]
2. Transcription factors without a cited paper, each regulates transcription of Akt3: A0A8I5ZMQ8, A6IHU9, A6KC47, Egr1, Foxa1, Foxp1, Gata2, Gata3, Hnf4a, Prdm14, Spi1, Tfap2c [PAZAR, DoRothEA confidence D]; Mitf [ARACNe-GTEx, PAZAR, DoRothEA confidence D]